One subsystem of Path2Models BMID000000141755, a genome-scale metabolic model of Vanderwaltozyma polyspora (strain ATCC 22028 / DSM 70294): 17 reactions and 10 genes.
The model assigns no subsystems; reactions are grouped by the KEGG pathway of their KEGG reaction, so a group may be only a fragment of its pathway. Arrows are two-way because the pipeline did not curate directions.

1. L-tyrosine:2-oxoglutarate aminotransferase, EC 2.6.1.1, 2.6.1.5, 2.6.1.57, 2.6.1.9
   2-oxoglutarate + L-tyrosine zwitterion ⇌ 3-(4-hydroxyphenyl)pyruvate + L-glutamate  (intracellular)
   Genes: ARO8 [Kpol_278p2] or AAT2 [Kpol_1025p18] or HIS5 [Kpol_1039p22] or ARO9 [Kpol_1035p30]
   KEGG R00734

2. L-tyrosine:pyruvate aminotransferase, EC 2.6.1.58
   pyruvate + L-tyrosine zwitterion ⇌ 3-(4-hydroxyphenyl)pyruvate + L-alanine zwitterion  (intracellular)
   Genes: ARO9 [Kpol_1035p30] or AAT2 [Kpol_1025p18] or HIS5 [Kpol_1039p22] or ARO8 [Kpol_278p2]
   KEGG R09254

3. L-Tyrosine:oxygen oxidoreductase (deaminating), EC 1.4.3.2
   H(+) + H2O + dioxygen + L-tyrosine zwitterion ⇌ H(+) + NH4(+) + 3-(4-hydroxyphenyl)pyruvate + hydrogen peroxide  (intracellular)
   Genes: AAT2 [Kpol_1025p18] or ARO9 [Kpol_1035p30] or HIS5 [Kpol_1039p22] or ARO8 [Kpol_278p2]
   KEGG R00729

4. Succinate-semialdehyde:NADP+ oxidoreductase, EC 1.2.1.16, 1.2.1.79
   2 H(+) + succinate(2-) + NADPH ⇌ 4-oxobutanoate + H2O + NADP(+)  (intracellular)
   Genes: UGA2 [Kpol_1045p64]
   KEGG R00714

5. 3-Methoxy-4-hydroxyphenylglycolaldehyde:NADP+ oxidoreductase, EC 1.2.1.5
   H(+) + H(+) + vanillylmandelate + NADPH ⇌ 3-methoxy-4-hydroxyphenylglycolaldehyde + H2O + NADP(+)  (intracellular)
   Genes: Kpol_534p18
   KEGG R04892

6. 3-Methoxy-4-hydroxyphenylglycolaldehyde:NAD+ oxidoreductase, EC 1.2.1.3, 1.2.1.5
   2 H(+) + NADH(2-) + vanillylmandelate ⇌ 3-methoxy-4-hydroxyphenylglycolaldehyde + H2O + NAD(+)  (intracellular)
   Genes: Kpol_534p18
   KEGG R04891

7. Succinate-semialdehyde:NAD+ oxidoreductase, EC 1.2.1.16, 1.2.1.24
   2 H(+) + NADH(2-) + succinate(2-) ⇌ 4-oxobutanoate + H2O + NAD(+)  (intracellular)
   Genes: UGA2 [Kpol_1045p64]
   KEGG R00713

8. 3,4-Dihydroxymandelaldehyde:NAD+ oxidoreductase, EC 1.2.1.3, 1.2.1.5
   H(+) + H(+) + NADH(2-) + 3,4-dihydroxymandelate ⇌ 3,4-dihydroxymandelaldehyde + H2O + NAD(+)  (intracellular)
   Genes: Kpol_534p18
   KEGG R04882

9. 3,4-Dihydroxymandelaldehyde:NADP+ oxidoreductase, EC 1.2.1.5
   H(+) + H(+) + 3,4-dihydroxymandelate + NADPH ⇌ 3,4-dihydroxymandelaldehyde + H2O + NADP(+)  (intracellular)
   Genes: Kpol_534p18
   KEGG R04883

10. 3,4-dihydroxyphenylethyleneglycol:NAD+ oxidoreductase, EC 1.1.1.1
   3,4-dihydroxyphenylethyleneglycol + NAD(+) ⇌ H(+) + NADH(2-) + 3,4-dihydroxymandelaldehyde  (intracellular)
   Genes: ADH5 [Kpol_1036p19] or ADH3 [Kpol_431p8] or SFA1 [Kpol_530p31]
   KEGG R04880

11. 3,4-Dihydroxyphenylacetaldehyde:NAD+ oxidoreductase, EC 1.2.1.29, 1.2.1.3, 1.2.1.5
   2 H(+) + NADH(2-) + (3,4-dihydroxyphenyl)acetate ⇌ 3,4-dihydroxyphenylacetaldehyde + H2O + NAD(+)  (intracellular)
   Genes: Kpol_534p18
   KEGG R03300

12. 3,4-Dihydroxyphenylacetaldehyde:NADP+ oxidoreductase, EC 1.2.1.5
   H(+) + H(+) + NADPH + (3,4-dihydroxyphenyl)acetate ⇌ 3,4-dihydroxyphenylacetaldehyde + H2O + NADP(+)  (intracellular)
   Genes: Kpol_534p18
   KEGG R03302

13. 3-Methoxy-4-hydroxyphenylacetaldehyde:NADP+ oxidoreductase, EC 1.2.1.5
   H2O + (4-hydroxy-3-methoxyphenyl)acetaldehyde + NADP(+) ⇌ H(+) + H(+) + homovanillate + NADPH  (intracellular)
   Genes: Kpol_534p18
   KEGG R04889

14. 3-Methoxy-4-hydroxyphenylacetaldehyde:NAD+ oxidoreductase, EC 1.2.1.5
   H2O + (4-hydroxy-3-methoxyphenyl)acetaldehyde + NAD(+) ⇌ H(+) + H(+) + NADH(2-) + homovanillate  (intracellular)
   Genes: Kpol_534p18
   KEGG R04888

15. 4-Hydroxyphenylacetaldehyde:NAD+ oxidoreductase, EC 1.2.1.29, 1.2.1.5, 1.2.1.53
   H2O + (4-hydroxyphenyl)acetaldehyde + NAD(+) ⇌ 2 H(+) + NADH(2-) + 4-hydroxyphenylacetate  (intracellular)
   Genes: Kpol_534p18
   KEGG R02695

16. 4-Hydroxyphenylacetaldehyde:NADP+ oxidoreductase, EC 1.2.1.5
   H2O + (4-hydroxyphenyl)acetaldehyde + NADP(+) ⇌ H(+) + H(+) + 4-hydroxyphenylacetate + NADPH  (intracellular)
   Genes: Kpol_534p18
   KEGG R02697

17. R03943, EC 2.1.1.-
   H(+) + S-adenosyl-L-homocysteine + Hordenine ⇌ S-adenosyl-L-methionine + N-methyltyraminium  (intracellular)
   Genes: RMT2 [Kpol_1004p62]
   KEGG R03943

Genes: ARO8, AAT2, HIS5, ARO9, UGA2, Kpol_534p18, ADH5, ADH3, SFA1, RMT2

Subsystem: Tyrosine metabolism